Pathway: Glyoxylate and dicarboxylate metabolism - Gemella haemolysans
KEGG pathway gha00630
Organism: Gemella haemolysans (Prokaryotes > Bacteria > Bacilli > Gemella)
Projected from a reference pathway through KEGG orthologs, so not all of it need apply to this organism.
Only part of this genome's gene assignments is listed here.
Class: Metabolism > Carbohydrate metabolism

Reactions
  Acetyl-CoA => Acetoacetyl-CoA. 2 Acetyl-CoA <=> CoA + Acetoacetyl-CoA (R00238, EC 2.3.1.9). Catalysed by acetyl-CoA C-acetyltransferase: thlA (NCTC10459_01679).
  Glycine => L-Serine. 5,10-Methylenetetrahydrofolate + Glycine + H2O <=> Tetrahydrofolate + L-Serine (R00945, EC 2.1.2.1). Catalysed by glycine hydroxymethyltransferase: glyA (NCTC10459_01158).
  Glycine => Ammonia. Glycine + Tetrahydrofolate + NAD+ <=> 5,10-Methylenetetrahydrofolate + Ammonia + CO2 + NADH + H+ (R01221, EC 1.4.1.27). Catalysed by dihydrolipoyl dehydrogenase: NCTC10459_01424.
  Glycolaldehyde <=> Glycolate. Glycolaldehyde + NAD+ + H2O <=> Glycolate + NADH + H+ (R01333, EC 1.2.1.21). Catalysed by lactaldehyde dehydrogenase / glycolaldehyde dehydrogenase: aldA (NCTC10459_01510).
  L-Glutamate => L-Glutamine. ATP + L-Glutamate + Ammonia <=> ADP + Orthophosphate + L-Glutamine (R00253, EC 6.3.1.2). Catalysed by glutamine synthetase: glnA (NCTC10459_00630).
  D-Glycerate => 2-Phospho-D-glycerate. D-Glycerate + ATP <=> 2-Phospho-D-glycerate + ADP (R08572, EC 2.7.1.165). Catalysed by glycerate 2-kinase: glxK (NCTC10459_00919).
